One subsystem of AGORA2 Lactobacillus salivarius ERR2221215, a genome-scale metabolic model of Lactobacillus salivarius ERR2221215, version 2.01: 7 reactions and 5 genes.
Reactions are grouped by the subsystem they have in other AGORA2 strains.

1. NAD Kinase, EC 2.7.1.23
   ATP + Nicotinamide adenine dinucleotide → ADP + proton + Nicotinamide adenine dinucleotide phosphate  (cytoplasm)
   Genes: ERR2221215.contigs.RAST.CDS.865

2. NAD kinase (dTTP), EC 2.7.1.23
   dTTP + Nicotinamide adenine dinucleotide → dTDP + proton + Nicotinamide adenine dinucleotide phosphate  (cytoplasm)
   Genes: ERR2221215.contigs.RAST.CDS.865

3. nicotinamidase, EC 3.5.1.19
   Water + Nicotinamide → Nicotinate + Ammonium  (cytoplasm)
   Genes: ERR2221215.contigs.RAST.CDS.1095

4. NAPRTase, EC 2.4.2.11
   proton + Nicotinate + 5-Phospho-alpha-D-ribose 1-diphosphate → Nicotinate D-ribonucleotide + Diphosphate  (cytoplasm)
   Genes: ERR2221215.contigs.RAST.CDS.1664

5. Nicotinate-Nucleotide Adenylyltransferase, EC 2.7.7.1, 2.7.7.18
   ATP + proton + Nicotinate D-ribonucleotide → Deamino-NAD+ + Diphosphate  (cytoplasm)
   Genes: ERR2221215.contigs.RAST.CDS.995

6. NAD synthase (nh3), EC 6.3.1.5, 6.3.5.1
   ATP + Deamino-NAD+ + Ammonium → AMP + proton + Nicotinamide adenine dinucleotide + Diphosphate  (cytoplasm)
   Genes: ERR2221215.contigs.RAST.CDS.1665

7. Nicotinate-nucleotide dimethylbenzimidazole phosphoribosyltransferase, EC 2.4.2.21
   5,6-Dimethylbenzimidazole + Nicotinate D-ribonucleotide → N1-(5-Phospho-alpha-D-ribosyl)-5,6-dimethylbenzimidazole + proton + Nicotinate  (cytoplasm)

Genes: ERR2221215.contigs.RAST.CDS.865, ERR2221215.contigs.RAST.CDS.1665, ERR2221215.contigs.RAST.CDS.1664, ERR2221215.contigs.RAST.CDS.1095, ERR2221215.contigs.RAST.CDS.995

Subsystem: NAD metabolism